# beta-Alanine metabolism - Brooklawnia propionicigenes
KEGG pathway broo00410
Organism: Brooklawnia propionicigenes (Prokaryotes > Bacteria > Actinomycetota > Brooklawnia)
The steps and any description are KEGG's general ones. This genome's genes are matched to them by orthology.
Class: Metabolism > Metabolism of other amino acids

Reactions:
beta-Alanine <=> 3-Oxopropanoate. beta-Alanine + 2-Oxoglutarate <=> 3-Oxopropanoate + L-Glutamate (R00908, EC 2.6.1.19, 2.6.1.55). Catalysed by 4-aminobutyrate aminotransferase: brsh051_17870; 4-aminobutyrate aminotransferase / (S)-3-amino-2-methylpropionate transaminase / 5-aminovalerate transaminase: gabT_1 (brsh051_06520), gabT_2 (brsh051_23730); taurine---2-oxoglutarate transaminase: brsh051_08230.
L-Aspartate => beta-Alanine. L-Aspartate <=> beta-Alanine + CO2 (R00489, EC 4.1.1.15). Catalysed by glutamate decarboxylase: brsh051_19680.
5,6-Dihydrouracil <=> 3-Ureidopropionate. 5,6-Dihydrouracil + H2O <=> 3-Ureidopropionate (R02269, EC 3.5.2.2). Catalysed by dihydropyrimidinase: hydA (brsh051_13280).
3-Ureidopropionate <=> beta-Alanine. 3-Ureidopropionate + H2O <=> beta-Alanine + CO2 + Ammonia (R00905, EC 3.5.1.6). Catalysed by beta-ureidopropionase / N-carbamoyl-L-amino-acid hydrolase: brsh051_13250.
